7,8-dihydroneopterin triphosphate biosynthesis in Phaeodactylibacter luteus

Class: Cofactor biosynthesis. Proteins placed by automatic annotation (unreviewed entries).

Sub-pathway: 7,8-dihydroneopterin triphosphate from GTP
Step 1 of 1: GTP cyclohydrolase I (EC 3.5.4.16). Genes: folE (FRY97_13340, A0A5C6RK75), folE (FRY97_08580, A0A5C6RMD7)
  GTP + H2O = 7,8-dihydroneopterin 3'-triphosphate + formate + H(+) [RHEA:17473]
